Organism: Camelina sativa
Source: PlantRegMap
Method: promoter motif matches that lie in conserved elements or pass the FunTFBS conservation filter

Targets with a functional binding site (FunTFBS) (126):
Csa02g011490, Csa15g018670, Csa14g057290, Csa09g052050, Csa07g057820, Csa15g025280, Csa18g038950, Csa17g019600, Csa03g048580, Csa16g045720, Csa03g001060, Csa14g048630, Csa03g058070, Csa17g007140, Csa11g006950, Csa03g014330, Csa14g038920, Csa12g017310, Csa06g027930, Csa17g004170, Csa06g047370, Csa17g089920, Csa17g010550, Csa12g013340, Csa14g020630,
Csa03g004190, Csa13g050190, Csa06g040880, Csa07g049770, Csa11g045150, Csa08g053620, Csa09g061830, Csa17g069270, Csa14g025940, Csa19g024910, Csa09g002650, Csa17g015450, Csa09g004950, Csa10g032040, Csa06g005510, Csa13g025180, Csa15g009060, Csa14g059510, Csa02g062780, Csa09g083750, Csa09g052010, Csa11g083760, Csa03g001050, Csa02g055780, Csa16g046210,
Csa06g020960, Csa03g048610, Csa09g083880, Csa01g019770, Csa19g012100, Csa19g007380, Csa16g037770, Csa01g005910, Csa05g021150, Csa15g031020, Csa17g085830, Csa04g043600, Csa19g050610, Csa00619s100, Csa07g055130, Csa13g017570, Csa01g021560, Csa09g045510, Csa04g049780, Csa19g021000, Csa04g014920, Csa14g025950, Csa09g078200, Csa14g013550, Csa04g029020,
Csa14g057280, Csa02g076250, Csa02g045100, Csa17g055630, Csa06g032930, Csa14g017160, Csa04g030090, Csa04g011250, Csa12g017770, Csa17g048620, Csa09g092980, Csa06g051560, Csa14g002780, Csa11g089410, Csa09g011320, Csa04g051810, Csa14g017170, Csa11g087550, Csa19g022570, Csa17g009720, Csa13g018680, Csa07g064090, Csa19g028660, Csa02g073450, Csa17g019590,
Csa06g048220, Csa16g055460, Csa17g085820, Csa05g015420, Csa06g040890, Csa11g083380, Csa03g055930, Csa03g055920, Csa17g016540, Csa11g015940, Csa10g009740, Csa12g057320, Csa03g037540, Csa11g102420, Csa04g055880, Csa10g006440, Csa01g018400, Csa05g014530, Csa05g015410, Csa04g051820, Csa18g025820, Csa09g078470, Csa18g028790, Csa05g009400, Csa16g046720,
Csa15g010010

Regulon: Csa14g055030 targets
